A pathway in Gallus gallus.

How the pathway is wired:
- Portal blood -- Alanine
- Portal blood -- Glutamine
- Alanine + a-Ketoglutarate is converted to Pyruvate + Glutamate (catalysed by ALT; Rhea 19454)
- Pyruvate leads to Lactate (catalysed by LDHB; Rhea 23446)
- Lactate -- Suprahepatic Blood
- Glutamine leads to [Pyrimidine metabolism and diseases]
- Glutamine is converted to Glutamate + NH₄⁺ (catalysed by GLS2; linked disease: Glutamine synthetase deficiency; Rhea 15890)
- Glutamate is converted to a-Ketoglutarate + NH₄⁺ (catalysed by GDH; Rhea 15134)
- Glutamate + Oxalacetate is converted to a-Ketoglutarate + Aspartate (catalysed by GOT2; Rhea 21826)
- Glutamate + Acetyl-CoA is converted to N-acetylglutamate (catalysed by NAGS; linked disease: N-acetylglutamate synthase deficiency; Rhea 24293)
- Glutamate is converted to L-Glutamatey- semialdehyde (catalysed by ALDH4A1; linked disease: Pyrroline- 5-carboxylate synthase deficiency; Rhea 30237; Interaction mostly occurs in intestine, only important for ureagenesis during fasting.)
- a-Ketoglutarate is converted to Glutamate + Oxalacetate (catalysed by GOT2; Rhea 21825)
- N-acetylglutamate stimulates CPS1 (allosteric activation)
- L-Glutamatey- semialdehyde is converted to Ornithine (catalysed by OAT; Rhea 13879; Interaction mostly occurs in intestine, only important for ureagenesis during fasting.)
- L-Glutamatey- semialdehyde is converted to 1-Pyrroline- 5-carboxylate (Rhea 28235; chemical conversion)
- Ornithine + Carbamoyl-phosphate is converted to Citrulline (Rhea 19514)
- Citrulline -- Citrulline (catalysed by SLC25A15)
- Citrulline + Aspartate is converted to Argininosuccinate (catalysed by ASS1; linked disease: Citrullinemia type I; Rhea 10933)
- Argininosuccinate is converted to Arginine + Fumarate (catalysed by ASL1; linked disease: Arginino- succinic aciduria; Rhea 24021)
- Arginine is converted to Citrulline + Nitric oxide (catalysed by NOS1, NOS2, NOS3; Rhea 33944)
- Arginine is converted to Ornithine + Urea (catalysed by ARG1; linked disease: Arginase deficiency; Rhea 20570)
- Ornithine -- Ornithine (catalysed by SLC25A15)
- 1-Pyrroline- 5-carboxylate is converted to Proline (catalysed by PYCR1; Rhea 26126; PMID 2722838)
- Aspartate -- Aspartate (catalysed by SLC25A13, SLC25A12; linked disease: Citrullinemia type II, neonatal-onset, Citrullinemia type II, adult-onset)
- Glutamate -- Glutamate (catalysed by SLC25A13, SLC25A12)
- NH₄⁺ + HCO₃⁻ is converted to Carbamoyl-phosphate (catalysed by CPS1; linked disease: Carbamoyl- phosphate synthetase I deficiency; Rhea 18030)
- Carbamoyl-phosphate -- Carbamoyl-phosphate
- Carbamoyl-phosphate leads to [Pyrimidine metabolism and diseases] (dashed line)
- [Pyrimidine metabolism and diseases] leads to Orotate (dashed line)
- Orotate is converted to OMP (Rhea 10382)
- Orotate -- Urine
- OMP is converted to UMP (Rhea 11597)
- OMP is converted to Orotidine
- UMP is converted to Uridine (Rhea 29360)
- Uridine is converted to Uracil (Rhea 24389)
- Uracil -- Urine
- Orotidine -- Urine
- Fumarate is converted to Malate (catalysed by FH; Rhea 12462)
- Malate -- Malate
- Malate is converted to Oxalacetate (catalysed by MDH1; Rhea 21433)
- Malate is converted to Oxalacetate (catalysed by MDH2; Rhea 21433)
- Oxalacetate + Glutamate is converted to Aspartate + a-Ketoglutarate (catalysed by GOT1; Rhea 21826)
- SLC25A15 leads to Ornithine translocase deficiency (dashed line; PMID 16940241)
- Urea -- Urine

Members (21): GLS2, ALDH4A1, SLC25A13, ASS1, ASL1, GDH, LDHB, MDH1, MDH2, OTC, OAT, SLC25A12, GOT2, FH, PYCR1, CPS1, SLC25A15, GOT1, NOS2, NOS1, NOS3

Compounds: a-Ketoglutarate (CHEBI:16810), Citrulline (CHEBI:57743), 1-Pyrroline- 5-carboxylate (CHEBI:17388), Aspartate (CHEBI:29991), Acetyl-CoA (CHEBI:57288), L-Glutamatey- semialdehyde (CHEBI:58066), Oxalacetate (CHEBI:16452), Argininosuccinate (CHEBI:57472), Ornithine (CHEBI:46911), Urea (CHEBI:16199), Proline (CHEBI:60039), Glutamate (CHEBI:29985), Carbamoyl-phosphate (CHEBI:58228), Fumarate (CHEBI:29806), NH₄⁺ (CHEBI:28938), N-acetylglutamate (CHEBI:44337), Pyruvate (CHEBI:15361), Lactate (CHEBI:16651), Glutamine (CHEBI:58359), Alanine (CHEBI:57972), Malate (CHEBI:15589), HCO₃⁻ (CHEBI:17544), Arginine (CHEBI:32682), Orotate (CHEBI:30839), OMP (CHEBI:57538), Uridine (CHEBI:16704), UMP (CHEBI:57865), Uracil (CHEBI:17568), Orotidine (CHEBI:25722), Nitric oxide (CHEBI:16480)

This is the pathway: Urea cycle and associated pathways
Gallus gallus pathway, WikiPathways WP4595
This pathway was inferred from Homo sapiens pathway WP4595.gpml (WP4595_r140765) with a 83.0% conversion rate.
Classified as: inborn error of urea cycle pathway; ornithine carbamoyltransferase deficiency; argininosuccinic aciduria; urea cycle pathway; carbamoyl phosphate synthetase I deficiency disease; citrullinemia; disease pathway; urea cycle disorder; hepatocyte; hyperargininemia

The urea cycle converts toxic nitrogenous compounds to excretable urea in five biochemical reactions. It is also the source for endogenous arginine, ornithine and citrulline production. The process mainly takes place in the liver, partly in the mitochondria and partly in the cytoplasm of the hepatocytes. There are several pathways associated with  the urea cycle and with the associated disorders, parts of these pathways are also pictured here.

Because there is no alternative way to convert toxic nitrogenous compounds, defects in the enzymes or transporters can lead to several diseases (diseases highlighted in pink). The diseases are characterised by hyperammonemia, respiratory alkalosis and encephalopathy and the severity of the disease depends on the severity of the defect and the place of the defect in the cycle. Severe forms usually have an onset in infancy, while mild forms can also present in adulthood.
 
This pathway was inspired by Chapter 4 of the book of Blau (ISBN 3642403360 (978-3642403361)). 
For the Urea cycle without additional pathways see: WP4571

Linked pathways: Pyrimidine metabolism and diseases; Aspartate metabolism; Urea cycle
Diagram labels: Insufficient supply of NAD; Legend; Disease; Protein with specfic localization information; Metabolite; Protein; Pathway; AGC1/2; Conversion; Stimulation; Catalysis; Connection to disease; In endothelium; In nervous tissue, skeletal muscle type II; In hepatocytes; Unknown etiology; THAN; Interactions mostly occurs in intestine; Mitochondrion; Chemical; Cytosol
Notes on components:
- a-Ketoglutarate: aka 2-oxoglutarate
- Citrulline: Zwitterion needed for conversion to take place
- SLC25A13: AKA CTLN2, SLC25A13, AGC2
- Aspartate: (1-) charge needed for conversion to take place
- Acetyl-CoA: (4-) charge needed for conversion to take place
- Argininosuccinate: (1-) charge needed for conversion to take place
- Ornithine: (1) charge needed for conversion to take place
- Glutamate: (1-) charge needed for conversion to take place
- Carbamoyl-phosphate: (2-) charge needed for conversion to take place
- Fumarate: (2-) charge needed for conversion to take place
- N-acetylglutamate: (2-) charge needed for conversion to take place
- Glutamine: Zwitterion needed for conversion to take place
- Arginine: (1) charge needed for conversion to take place
- SLC25A15: Exchanges ornithine for citruline
- OMP: Orotidylic acid
- OMP: (3-) charge needed for conversion to take place
- UMP: (2-) charge needed for conversion to take place
- Nitric oxide: (1) charge needed for conversion to take place
- NOS2: "Nitric oxide synthases (EC 1.14.13.39) (NOSs) are a family of enzymes catalyzing the production of nitric oxide (NO) from L-arginine. NO is an important cellular signaling molecule." [https://en.wikipedia.org/wiki/Nitric_oxide_synthase#iNOS].
- NOS2: iNOS (inducible) is the protein active in hepatocytes, immune and cardiovascular system.
- NOS1: "Nitric oxide synthases (EC 1.14.13.39) (NOSs) are a family of enzymes catalyzing the production of nitric oxide (NO) from L-arginine. NO is an important cellular signaling molecule." [https://en.wikipedia.org/wiki/Nitric_oxide_synthase#iNOS].
- NOS1: nNOS (neuronal) is the protein active in nervous tissue and skeletal muscle type II.
- NOS3: "Nitric oxide synthases (EC 1.14.13.39) (NOSs) are a family of enzymes catalyzing the production of nitric oxide (NO) from L-arginine. NO is an important cellular signaling molecule." [https://en.wikipedia.org/wiki/Nitric_oxide_synthase#iNOS].
- NOS3: eNOS (endotheiliall) is the protein active in endothelium
- NOS3: AKA NOS3, cNOS
Literature for components:
- SLC25A13: PMID 27132995
- SLC25A12: PMID 27132995
References:
- Blau, Nenad et al. (2014) Physician's Guide to the Diagnosis, Treatment, and Follow-Up of Inherited Metabolic Diseases Springer-Verlag Berlin Heidelberg, ed.4.
- Amoedo ND et al. (2016) AGC1/2, the mitochondrial aspartate-glutamate carriers. Biochim Biophys Acta. PMID 27132995
- Williams M et al. (2018) N-Acetylglutamate Synthase Deficiency Due to a Recurrent Sequence Variant in the N-acetylglutamate Synthase Enhancer Region Sci Rep. PMID 30337552
- Merrill MJ et al. (1989) Purified human erythrocyte pyrroline-5-carboxylate reductase. Preferential oxidation of NADPH. J Biol Chem. PMID 2722838
- Baruteau J et al. (2018) Argininosuccinic aciduria fosters neuronal nitrosative stress reversed by Asl gene transfer Nat Commun. PMID 30158522
- Kido J et al. (2017) Hyperammonemia crisis following parturition in a female patient with ornithine transcarbamylase deficiency World J Hepatol. PMID 28293384
- Takeyori Saheki et al. (2005) Citrin Deficiency GeneReviews® [Internet]. PMID 20301360
- Shane C Quinonez et al. (2004) Citrullinemia Type I GeneReviews® [Internet]. PMID 20301631
- Derek Wong et al. (2004) Arginase deficiency GeneReview® [Internet]. PMID 20301338
- Yang X et al. (2017) Neonatal-onset carbamoyl phosphate synthetase I deficiency: A case report. Medicine (Baltimore). PMID 28658158
- Camacho JA et al. (2006) Clinical and functional characterization of a human ORNT1 mutation (T32R) in the hyperornithinemia-hyperammonemia-homocitrullinuria (HHH) syndrome Pediatr Res. PMID 16940241
- Hayasaka K et al. (2018) Adult-onset type II citrullinemia: Current insights and therapy. Appl Clin Genet. PMID 30588060